Regulon: LOC103327669 targets
Species: Prunus mume
Database: PlantRegMap
Product: telomere repeat-binding factor 4-like
Method: promoter motif matches that lie in conserved elements or pass the FunTFBS conservation filter

Targets with a functional binding site (FunTFBS) (81):
LOC103332917, LOC103336564, LOC103332735, LOC103326899, LOC103326258, LOC103327637, LOC103332805, LOC103320187, LOC103324939, LOC103322804, LOC103330338, LOC103327679, LOC103318986, LOC103338476, LOC103318836, LOC103333111, LOC103342867, LOC103323927, LOC103329599, LOC103324235, LOC103320790, LOC103343389, LOC103343965, LOC103338549, LOC103342131,
LOC103341057, LOC103325391, LOC103320410, LOC103319992, LOC103340374, LOC103343895, LOC103322651, LOC103340884, LOC103330147, LOC103334643, LOC103318697, LOC103320020, LOC103320113, LOC103325032, LOC103326089, LOC103328773, LOC103319315, LOC103339670, LOC103335649, LOC103337987, LOC103338747, LOC103329100, LOC103338745, LOC103329827, LOC103329802,
LOC103341606, LOC103323191, LOC103334644, LOC103336611, LOC103331553, LOC103324074, LOC103329002, LOC103322522, LOC103342869, LOC103335232, LOC103328560, LOC103328627, LOC103329185, LOC103320224, LOC103343180, LOC103329969, LOC103339326, LOC103340825, LOC103326891, LOC107880539, LOC103324451, LOC103324734, LOC103334376, LOC103333599, LOC103325113,
LOC103329994, LOC103321408, LOC103327789, LOC103333766, LOC103341033, LOC107880996

Targets with a motif in a conserved element (454):
LOC103337311, LOC103323216, LOC103323193, LOC103339733, LOC103328206, LOC103326317, LOC103320026, LOC103336869, LOC103322630, LOC103327600, LOC103333982, LOC103323634, LOC103328043, LOC103323294, LOC103343748, LOC103332194, LOC103323635, LOC103335023, LOC103322123, LOC103323172, LOC103319736, LOC103319573, LOC103333618, LOC103330066, LOC103332832,
LOC103324181, LOC103334371, LOC103338913, LOC103319300, LOC103338348, LOC103336839, LOC103330986, LOC103325878, LOC103339827, LOC103322034, LOC103337336, LOC103331724, LOC103327751, LOC103327671, LOC103334662, LOC103333482, LOC103332677, LOC103338153, LOC103319997, LOC103322533, LOC103328134, LOC103338798, LOC107881580, LOC103322970, LOC103325778,
TRNAE-CUC, LOC103343678, LOC103333314, LOC103323012, LOC103341844, LOC103333187, LOC103324503, LOC103340270, LOC103335798, LOC103337920, TRNAI-AAU, LOC103338378, LOC103335611, LOC103320015, LOC103323725, LOC103322192, LOC103323661, LOC103340571, LOC103324027, LOC103323078, LOC103318657, LOC103329470, LOC103326393, LOC103341152, LOC103334742,
LOC103326889, LOC103339594, LOC103337131, LOC103343490, LOC103320536, LOC103343012, LOC103320141, LOC103324295, LOC103342055, LOC103338117, LOC103328864, LOC107881343, LOC103335082, TRNAF-GAA, LOC103326662, LOC103340156, LOC103326531, LOC103333888, LOC103340760, LOC103336448, LOC103326532, LOC103330111, LOC103324731, LOC103322664, LOC103322032,
LOC103336041, LOC103332620, LOC103326606, LOC103327405, LOC107880533, LOC103323719, LOC103327240, LOC103329641, LOC103319299, LOC107881574, LOC103318826, LOC103334323, LOC103332964, LOC103336936, LOC103338442, LOC103323014, LOC103338029, LOC103333244, LOC103338285, LOC103332065, LOC103330856, LOC103319559, LOC103342169, LOC103340773, LOC103323752,
LOC103325608, LOC103333840, LOC103336084, LOC103320027, LOC103327200, LOC103325345, LOC103337038, LOC103332466, LOC107880440, LOC103324880, LOC103326618, LOC103341750, LOC103321942, LOC103331734, LOC103339465, LOC103331819, LOC103318621, LOC103320000, LOC103340899, LOC103333966, LOC103340092, LOC103333269, TRNAP-UGG, LOC103334451, LOC103328319,
LOC103337156, LOC103344537, LOC103333316, LOC103322263, LOC103320627, LOC103319392, LOC103332427, LOC103324080, LOC103334214, LOC103321818, LOC103321838, LOC103326471, LOC103323987, LOC103340698, LOC103325877, LOC103333388, LOC103332752, LOC103330470, LOC103324778, LOC103319610, LOC103340696, LOC103342171, LOC103318546, LOC103325792, LOC103328165,
LOC103319359, LOC103330648, LOC103340731, LOC103319375, LOC103336247, LOC103325699, LOC103341943, LOC103321834, LOC103320045, LOC103327407, LOC103332617, LOC103340188, LOC103327602, LOC103343716, LOC103321582, LOC103326076, LOC103323386, LOC103326206, LOC103341179, LOC103333944, LOC103321275, LOC107881979, LOC103334449, LOC103337258, LOC103341751,
LOC107880418, LOC103323569, LOC103333803, LOC103326114, LOC103329817, TRNAH-GUG, LOC103329276, LOC103338961, LOC103331696, LOC103333967, LOC103322162, LOC103326470, LOC103334328, LOC103342292, LOC103323214, LOC103333015, LOC103322506, LOC103325006, LOC103325670, LOC103339040, LOC103326580, LOC103339422, LOC103325893, LOC103335993, LOC103320217,
LOC103322187, LOC103336159, LOC103327241, LOC107881122, LOC103319970, LOC103334481, LOC103330938, LOC103341356, LOC103332046, LOC103340863, LOC103342637, LOC103334213, LOC103332608, LOC103333282, LOC103341789, LOC103318780, LOC103342816, LOC103321264, LOC103326112, LOC103342058, LOC103332327, LOC103333210, LOC103322033, LOC103338744, LOC103318696,
LOC103323289, LOC103327143, LOC103341457, LOC103318682, LOC103328200, LOC103318683, LOC103320344, LOC103319856, LOC103334152, LOC103324622, LOC103338073, LOC103330449, LOC103341684, LOC103328878, LOC103323264, TRNAM-CAU, LOC103324307, LOC103322243, LOC103335741, TRNAN-GUU, LOC103327274, LOC103330566, LOC103330101, LOC103327852, LOC103329889,
LOC107881573, LOC103332329, LOC103342136, LOC103320970, LOC103338603, LOC103319774, LOC107881170, LOC103334368, LOC103328690, TRNAK-CUU, LOC103344380, LOC103323051, LOC103339192, LOC103329300, LOC103320717, LOC103320178, LOC103325667, LOC103327275, LOC103334054, LOC103343795, LOC103323563, LOC103322967, LOC103323653, LOC103339998, LOC103321278,
LOC103334803, LOC103337450, LOC103336661, LOC103339424, LOC103339615, LOC103339193, LOC103333356, LOC103325811, LOC103324847, LOC103320169, LOC103343011, LOC103326841, LOC107881188, LOC107880156, LOC103331233, LOC103338743, LOC103329607, LOC103334278, LOC103338358, LOC103338582, LOC107881254, LOC103336061, LOC103334318, LOC103340738, LOC103322634,
LOC103319572, LOC103325233, LOC103321880, LOC103337139, LOC103342463, LOC103328328, LOC103335417, LOC103332987, LOC103332247, LOC103321071, LOC107881596, LOC103344705, LOC103338751, LOC103332414, LOC103318570, LOC103334542, LOC103323108, LOC103332580, LOC103334552, LOC103331107, LOC103322486, LOC103318881, LOC103321934, LOC103338581, LOC103318569,
LOC107881687, LOC103331071, LOC103319846, LOC107881220, LOC103333696, LOC103338959, LOC103334075, LOC103319153, LOC103330003, LOC103329246, LOC103322190, LOC103318680, LOC103321351, LOC103322624, LOC103327326, LOC103321456, LOC103322188, LOC103343491, LOC103327959, LOC103323937, LOC103318994, LOC103320136, LOC103326332, LOC103326116, LOC103322288,
LOC103339453, LOC103338597, LOC103338284, LOC103322865, LOC103340373, LOC103340759, LOC103332616, LOC103338105, LOC103335131, LOC103340741, LOC103325538, LOC103320332, LOC103328494, LOC103332667, LOC103337658, LOC103332529, LOC103325531, LOC103339269, LOC103334102, LOC103339859, LOC103320210, LOC103339989, TRNAV-AAC, LOC103330519, LOC103327736,
LOC103335592, LOC103327451, LOC103330185, LOC103337287, LOC103328429, LOC103337073, LOC103325481, LOC103341542, LOC103320397, LOC107881408, LOC103333190, LOC103333589, LOC103329828, LOC103319430, LOC103327924, LOC107881578, LOC103341474, LOC103327446, LOC103341592, LOC103329596, LOC103319045, LOC103344614, LOC103336060, LOC103337190, LOC103338435,
LOC103324755, LOC103324129, LOC103320864, LOC103336451, LOC103334373, LOC103340291, LOC103334660, LOC103323931, LOC103329533, LOC107880369, LOC103319204, LOC103323385, LOC103327095, LOC103340856, LOC103327250, LOC103324141, LOC103329690, LOC103329894, LOC103329121, LOC103333929, LOC103332858, LOC103331739, LOC103332824, LOC103340067, LOC103342114,
LOC103327591, LOC103318807, LOC103335800, LOC103336430
